CTP biosynthesis via de novo pathway in Algorimicrobium algoritergicola

Class: Pyrimidine metabolism. Proteins placed by automatic annotation (unreviewed entries).

Sub-pathway: UDP from UMP (UMPK route)
Step 1 of 1: UMP kinase (EC 2.7.4.22). Genes: pyrH (ES675_04840, A0A5D0R4F1)
  UMP + ATP = UDP + ADP [RHEA:24400]

Sub-pathway: CTP from UDP
Step 2 of 2: CTP synthase (glutamine hydrolyzing) (EC 6.3.4.2). Genes: pyrG (ES675_13535, A0A5D0QQV7)
  UTP + L-glutamine + ATP + H2O = CTP + L-glutamate + ADP + phosphate + 2 H(+) [RHEA:26426]
  UTP + NH4(+) + ATP = CTP + ADP + phosphate + 2 H(+) [RHEA:16597]
  L-glutamine + H2O = L-glutamate + NH4(+) [RHEA:15889]
